One subsystem of Path2Models BMID000000142014, a genome-scale metabolic model of Caldicellulosiruptor obsidiansis (strain ATCC BAA-2073 / strain OB47): 15 reactions and 22 genes.
The model assigns no subsystems; reactions are grouped by the KEGG pathway of their KEGG reaction, so a group may be only a fragment of its pathway. Arrows are two-way because the pipeline did not curate directions.

- H(+) + UDP-N-acetylmuramoyl-L-alanyl-D-glutamyl-6-carboxy-L-lysyl-D-alanyl-D-alanine + ADP + phosphate <=> UDP-N-acetylmuramoyl-L-alanyl-D-gamma-glutamyl-meso-2,6-diaminoheptanedioate(4-) + ATP + D-alanyl-D-alanine in the intracellular. UDP-N-acetylmuramoyl-L-alanyl-D-glutamyl-meso-2,6-diaminoheptanedioate:D-alanyl-D-alanine ligase(ADP-forming) (EC 6.3.2.10, 6.3.2.15), encoded by COB47_0702 or MetaCyc_GH1S_718_MONOMER.
- H(+) + D-alanyl-D-alanine + ADP + phosphate <=> 2 D-alanine zwitterion + ATP in the intracellular. D-alanine:D-alanine ligase (ADP-forming) (EC 6.3.2.4), encoded by COB47_1809 or MetaCyc_GH1S_1854_MONOMER.
- H(+) + ADP + UDP-N-acetyl-alpha-D-muramoyl-L-alanyl-gamma-D-glutamyl-L-lysyl-D-alanyl-D-alanine + phosphate <=> ATP + D-alanyl-D-alanine + UDP-N-acetylmuramoyl-L-alanyl-D-gamma-glutamyl-L-lysine(3-) in the intracellular. UDP-N-acetylmuramoyl-L-alanyl-D-glutamyl-L-lysine:alanyl-D-alanine ligase (ADP-forming) (EC 6.3.2.10), encoded by COB47_0702.
- H(+) + ADP + UDP-N-acetylmuramoyl-L-alanyl-D-gamma-glutamyl-L-lysine(3-) + phosphate <=> ATP + L-lysinium(1+) + UDP-N-acetylmuramoyl-L-alanyl-D-glutamate(4-) in the intracellular. UDP-N-acetylmuramoyl-L-alanyl-D-glutamate:L-lysine gamma-ligase (ADP-forming) (EC 6.3.2.7), encoded by MetaCyc_GH1S_717_MONOMER.
- H(+) + UDP-N-acetylmuramoyl-L-alanyl-D-gamma-glutamyl-meso-2,6-diaminoheptanedioate(4-) + ADP + phosphate <=> ATP + meso-2,6-diaminopimelic acid dizwitterion + UDP-N-acetylmuramoyl-L-alanyl-D-glutamate(4-) in the intracellular. UDP-N-acetylmuramoyl-L-alanyl-D-glutamate:(L)-meso-2,6-diaminoheptanedioate gamma-ligase (ADP-forming) (EC 6.3.2.13), encoded by COB47_0701 or MetaCyc_GH1S_717_MONOMER.
- H(+) + ADP + phosphate + UDP-N-acetylmuramoyl-L-alanyl-D-glutamate(4-) <=> UDP-N-acetylmuramoyl-L-alaninate(3-) + ATP + D-glutamate in the intracellular. UDP-N-acetylmuramoyl-L-alanine:D-glutamate ligase(ADP-forming) (EC 6.3.2.9), encoded by COB47_0704 or MetaCyc_GH1S_720_MONOMER.
- H(+) + UDP-N-acetylmuramoyl-L-alaninate(3-) + ADP + phosphate <=> ATP + L-alanine zwitterion + UDP-N-acetyl-alpha-D-muramate in the intracellular. UDP-N-acetylmuramate:L-alanine ligase (ADP-forming) (EC 6.3.2.8), encoded by COB47_2166 or MetaCyc_GH1S_2215_MONOMER.
- H(+) + NADH(2-) + UDP-N-acetyl-3-O-(1-carboxylatovinyl)-alpha-D-glucosamine <=> UDP-N-acetyl-alpha-D-muramate + NAD(+) in the intracellular. UDP-N-acetylmuramate:NADP+ oxidoreductase (EC 1.1.1.158), encoded by COB47_0284.
- H(+) + UDP-N-acetyl-3-O-(1-carboxylatovinyl)-alpha-D-glucosamine + NADPH <=> NADP(+) + UDP-N-acetyl-alpha-D-muramate in the intracellular. UDP-N-acetylmuramate:NADP+ oxidoreductase (EC 1.1.1.158), encoded by COB47_0284 or MetaCyc_GH1S_285_MONOMER.
- H2O + Undecaprenyl diphosphate <=> H(+) + ditrans,octacis-undecaprenyl phosphate + phosphate in the intracellular. undecaprenyl-diphosphate phosphohydrolase (EC 3.6.1.27), encoded by COB47_1646.
- undecaprenyldiphosphonato-N-acetylmuramoyl-L-alanyl-D-gamma-glutamyl-L-lysyl-D-alanyl-D-alanine + UMP(2-) <=> UDP-N-acetyl-alpha-D-muramoyl-L-alanyl-gamma-D-glutamyl-L-lysyl-D-alanyl-D-alanine + ditrans,octacis-undecaprenyl phosphate in the intracellular. UDPMurAc(oyl-L-Ala-D-gamma-Glu-L-Lys-D-Ala-D-Ala):undecaprenyl-phosphate phospho-N-acetylmuramoyl-pentapeptide-transferase (EC 2.7.8.13), encoded by COB47_0703.
- UDP-N-acetylmuramoyl-L-alanyl-D-glutamyl-6-carboxy-L-lysyl-D-alanyl-D-alanine + ditrans,octacis-undecaprenyl phosphate <=> N-acetylmuramoyl-L-alanyl-D-glutamyl-meso-2,6-diaminopimelyl-D-alanyl-D-alanine-diphosphoundecaprenol + UMP(2-) in the intracellular. UDP-N-acetylmuramoyl-L-alanyl-gamma-D-glutamyl-meso-2,6-diaminopimeloyl-D-alanyl-D-alanine:undecaprenyl-phosphate phospho-N-acetylmuramoyl-pentapeptide-transferase (EC 2.7.8.13), encoded by COB47_0703 or MetaCyc_GH1S_719_MONOMER.
- H(+) + N-acetylmuramoyl-L-alanyl-D-glutamyl-meso-2,6-diaminopimelyl-D-alanyl-D-alanine-diphosphoundecaprenyl-N-acetylglucosamine + UDP <=> N-acetylmuramoyl-L-alanyl-D-glutamyl-meso-2,6-diaminopimelyl-D-alanyl-D-alanine-diphosphoundecaprenol + UDP-N-acetyl-alpha-D-glucosamine(2-) in the intracellular. UDP-N-acetyl-D-glucosamine:undecaprenyl-diphospho-N-acetylmuramoyl-L-alanyl-gamma-D-glutamyl-meso-2,6-diaminopimeloyl-D-alanyl-D-alanine 4-beta-N-acetylglucosaminlytransferase (EC 2.4.1.227), encoded by COB47_0706 or MetaCyc_GH1S_722_MONOMER.
- UDP-N-acetyl-alpha-D-glucosamine(2-) + phosphoenolpyruvate <=> UDP-N-acetyl-3-O-(1-carboxylatovinyl)-alpha-D-glucosamine + phosphate in the intracellular. Phosphoenolpyruvate:UDP-N-acetyl-D-glucosamine 1-carboxyvinyl-transferase (EC 2.5.1.7), encoded by COB47_0205 or COB47_0586 or MetaCyc_GH1S_596_MONOMER or MetaCyc_GH1S_206_MONOMER or MetaCyc_GH1S_723_MONOMER.
- H(+) + undecaprenyldiphosphonato-N-acetyl-(N-acetylglucosaminyl)muramoyl-L-alanyl-gamma-D-glutamyl-L-lysyl-D-alanyl-D-alanine + UDP <=> undecaprenyldiphosphonato-N-acetylmuramoyl-L-alanyl-D-gamma-glutamyl-L-lysyl-D-alanyl-D-alanine + UDP-N-acetyl-alpha-D-glucosamine(2-) in the intracellular. UDP-N-acetyl-D-glucosamine:N-acetyl-alpha-D-muramyl(oyl-L-Ala-gamma-D-Glu-L-Lys-D-Ala-D-Ala)-diphosphoundecaprenol 4-beta-N-acetylglucosaminlytransferase (EC 2.4.1.227), encoded by COB47_0706 or MetaCyc_GH1S_722_MONOMER.

Subsystem: Peptidoglycan biosynthesis